Dimethylallyl diphosphate biosynthesis in Oxalicibacterium solurbis

Class: Isoprenoid biosynthesis. Proteins placed by automatic annotation (unreviewed entries).

Sub-pathway: dimethylallyl diphosphate from (2E)-4-hydroxy-3-methylbutenyl diphosphate
Step 1 of 1: 4-hydroxy-3-methylbut-2-enyl diphosphate reductase (EC 1.17.7.4). Genes: ispH2 (GCM10011430_06050, A0A8J3F5D2)
  isopentenyl diphosphate + 2 oxidized [2Fe-2S]-[ferredoxin] + H2O = (2E)-4-hydroxy-3-methylbut-2-enyl diphosphate + 2 reduced [2Fe-2S]-[ferredoxin] + 2 H(+) [RHEA:24488]
  dimethylallyl diphosphate + 2 oxidized [2Fe-2S]-[ferredoxin] + H2O = (2E)-4-hydroxy-3-methylbut-2-enyl diphosphate + 2 reduced [2Fe-2S]-[ferredoxin] + 2 H(+) [RHEA:24825]
